One subsystem of EMBL GEMs Thermaerobacter subterraneus DSM 13965, a genome-scale metabolic model of Thermaerobacter subterraneus DSM 13965: 3 reactions and 1 gene.
The model file names no subsystems; reactions are grouped by the subsystem or pathway that their identifiers have in BiGG, VMH, KEGG or MetaCyc, so a group may be only a fragment of its pathway.

1. FMN reductase  NADPH dependent
   FMN + H+ + Nicotinamide adenine dinucleotide phosphate - reduced => Nicotinamide adenine dinucleotide phosphate + Flavin mononucleotide reduced  (cytosol)

2. Menaquinol oxidase  71 protons
   2 H+ [cytosol] + 0.5 O2 [cytosol] + Menaquinol 7 [cytosol] => H2O [cytosol] + 2 H+ [extracellular space] + Menaquinone 7 [cytosol]

3. NADH dehydrogenase  Menaquinone 7  no proton
   H+ + Nicotinamide adenine dinucleotide - reduced + Menaquinone 7 => Nicotinamide adenine dinucleotide + Menaquinol 7  (cytosol)
   Genes: WP_006903114.1

Subsystem: Membrane bioenergetics